Organism: Mucilaginibacter gossypii. Proteins placed by automatic annotation (unreviewed entries).

Sub-pathway: (S)-tetrahydrodipicolinate from L-aspartate
Step 1 of 4: aspartate kinase (EC 2.7.2.4). Genes: SAMN05192573_102439 (A0A1G7S371), SAMN05192573_109175 (A0A1G8C9Z4)
  L-aspartate + ATP = 4-phospho-L-aspartate + ADP [RHEA:23776]
Step 1 of 4: aspartate kinase (EC 2.7.2.4); homoserine dehydrogenase (EC 1.1.1.3). Genes: SAMN05192573_12932 (A0A1G8MW86)
  L-aspartate + ATP = 4-phospho-L-aspartate + ADP [RHEA:23776]
  L-homoserine + NADP(+) = L-aspartate 4-semialdehyde + NADPH + H(+) [RHEA:15761]
  L-homoserine + NAD(+) = L-aspartate 4-semialdehyde + NADH + H(+) [RHEA:15757]
Step 2 of 4: aspartate-semialdehyde dehydrogenase (EC 1.2.1.11). Genes: asd (SAMN05192573_113109, A0A1G8FYX8)
  L-aspartate 4-semialdehyde + phosphate + NADP(+) = 4-phospho-L-aspartate + NADPH + H(+) [RHEA:24284]
Step 3 of 4: 4-hydroxy-tetrahydrodipicolinate synthase (EC 4.3.3.7). Genes: dapA (SAMN05192573_11755, A0A1G8IMW4)
  L-aspartate 4-semialdehyde + pyruvate = (2S,4S)-4-hydroxy-2,3,4,5-tetrahydrodipicolinate + H2O + H(+) [RHEA:34171]
Step 4 of 4: 4-hydroxy-tetrahydrodipicolinate reductase (EC 1.17.1.8). Genes: dapB (SAMN05192573_10490, A0A1G7VK98)
  (S)-2,3,4,5-tetrahydrodipicolinate + NAD(+) + H2O = (2S,4S)-4-hydroxy-2,3,4,5-tetrahydrodipicolinate + NADH + H(+) [RHEA:35323]
  (S)-2,3,4,5-tetrahydrodipicolinate + NADP(+) + H2O = (2S,4S)-4-hydroxy-2,3,4,5-tetrahydrodipicolinate + NADPH + H(+) [RHEA:35331]

Sub-pathway: DL-2,6-diaminopimelate from LL-2,6-diaminopimelate
Step 1 of 1: diaminopimelate epimerase (EC 5.1.1.7). Genes: dapF (SAMN05192573_11630, A0A1G8HTY7)
  (2S,6S)-2,6-diaminopimelate = meso-2,6-diaminopimelate [RHEA:15393]

Sub-pathway: L-lysine from DL-2,6-diaminopimelate
Step 1 of 1: diaminopimelate decarboxylase (EC 4.1.1.20). Genes: SAMN05192573_109176 (A0A1G8CBK5)
  meso-2,6-diaminopimelate + H(+) = L-lysine + CO2 [RHEA:15101]

Pathway: L-lysine biosynthesis via DAP pathway (amino-acid biosynthesis) in Mucilaginibacter gossypii.
